# DNA damage response > mismatch repair (MMR) > MSH2-x mismatch repair heterodimer components > component MSH2

Organism: Trifolium pratense
Source: MapMan bin assignment (PLAZA 5.0)

Genes assigned to this bin (1):
- TPR.G26764

Identifier: 14.7.1.1
Parent bin: DNA damage response > mismatch repair (MMR) > MSH2-x mismatch repair heterodimer components
